One subsystem of EMBL GEMs Oblitimonas alkaliphila B4199, a genome-scale metabolic model of Oblitimonas alkaliphila B4199: 3 reactions and 2 genes.
The model file names no subsystems; reactions are grouped by the subsystem or pathway that their identifiers have in BiGG, VMH, KEGG or MetaCyc, so a group may be only a fragment of its pathway.

reaction | equation | compartment | EC | gene rule | PMID
HSDx | L-Homoserine + NAD+ <=> L-Aspartate 4-semialdehyde + H+ + NADH | cytosol | 1.1.1.3 | AKN87_RS04110 | -
L-allo-Threonine Aldolase | L-Allo-threonine => Acetaldehyde + Glycine | cytosol | 4.1.2.5 | glyA | -
Threonine aldolase | L-Threonine => Acetaldehyde + Glycine | cytosol | 4.1.2.5 | glyA | -

Subsystem: Glycine, serine, alanine, and threonine metabolism